# Taurine and hypotaurine metabolism - Psychroserpens ponticola
KEGG pathway ppon00430
Organism: Psychroserpens ponticola (Prokaryotes > Bacteria > Bacteroidota > Psychroserpens)
Derived from the reference map by orthology, which does not show that the pathway is active here.
Class: Metabolism > Metabolism of other amino acids

## Reactions
  2-Oxoglutarate + Taurine => L-Glutamate + Sulfoacetaldehyde. Taurine + 2-Oxoglutarate <=> Sulfoacetaldehyde + L-Glutamate (R01684, EC 2.6.1.55). Catalysed by taurine---2-oxoglutarate transaminase: MUN68_010160.
  L-Glutamate => 2-Oxoglutarate. L-Glutamate + NAD+ + H2O <=> 2-Oxoglutarate + Ammonia + NADH + H+ (R00243, EC 1.4.1.2). Catalysed by glutamate dehydrogenase: MUN68_007785.
  Taurine => 5-L-Glutamyl-taurine. (5-L-Glutamyl)-peptide + Taurine <=> Peptide + 5-L-Glutamyl-taurine (R01687, EC 2.3.2.2). Catalysed by gamma-glutamyltranspeptidase / glutathione hydrolase: ggt (MUN68_008140).
  L-Alanine <=> Pyruvate. L-Alanine + NAD+ + H2O <=> Pyruvate + Ammonia + NADH + H+ (R00396, EC 1.4.1.1). Catalysed by alanine dehydrogenase: MUN68_006335, ald (MUN68_015220).
